UMP biosynthesis via de novo pathway in Actinopolyspora mortivallis

Class: Pyrimidine metabolism. Proteins placed by automatic annotation (unreviewed entries).

Sub-pathway: (S)-dihydroorotate from bicarbonate
Step 1 of 3: carbamoyl-phosphate synthase (glutamine-hydrolyzing) (EC 6.3.5.5); glutaminase (EC 3.5.1.2). Genes: carA (CEP50_01275, A0A2T0H1D7)
  hydrogencarbonate + L-glutamine + 2 ATP + H2O = carbamoyl phosphate + L-glutamate + 2 ADP + phosphate + 2 H(+) [RHEA:18633]
  L-glutamine + H2O = L-glutamate + NH4(+) [RHEA:15889]
Step 1 of 3: carbamoyl-phosphate synthase (glutamine-hydrolyzing) (EC 6.3.5.5); carbamoyl-phosphate synthase (ammonia) (EC 6.3.4.16). Genes: carB (CEP50_01280, A0A2T0H1H6)
  hydrogencarbonate + L-glutamine + 2 ATP + H2O = carbamoyl phosphate + L-glutamate + 2 ADP + phosphate + 2 H(+) [RHEA:18633]
  hydrogencarbonate + NH4(+) + 2 ATP = carbamoyl phosphate + 2 ADP + phosphate + 2 H(+) [RHEA:18029]
Step 2 of 3: aspartate carbamoyltransferase (EC 2.1.3.2). Genes: pyrB (CEP50_01260, A0A2T0H1F3)
  carbamoyl phosphate + L-aspartate = N-carbamoyl-L-aspartate + phosphate + H(+) [RHEA:20013]
Step 3 of 3: dihydroorotase (EC 3.5.2.3). Genes: pyrC (CEP50_01265, A0A2T0H1H5)
  (S)-dihydroorotate + H2O = N-carbamoyl-L-aspartate + H(+) [RHEA:24296]

Sub-pathway: UMP from orotate
Step 1 of 2: orotate phosphoribosyltransferase (EC 2.4.2.10). Genes: pyrE (CEP50_13590, A0A2T0GUJ5)
  orotidine 5'-phosphate + diphosphate = orotate + 5-phospho-alpha-D-ribose 1-diphosphate [RHEA:10380]
Step 2 of 2: orotidine-5'-phosphate decarboxylase (EC 4.1.1.23). Genes: pyrF (CEP50_01285, A0A2T0H1F0)
  orotidine 5'-phosphate + H(+) = UMP + CO2 [RHEA:11596]

Not placed at a step:
Other members. Genes: CEP50_01410 (A0A2T0H2C8)
